ecModel_batch_curated (Yeast-Species-GEMs, ec_Zygosaccharomyces_rouxii_GEM): Citrate cycle (TCA cycle)
Organism: Zygosaccharomyces rouxii
67 reactions and 29 genes.

1. glycine cleavage system (No1) (r_0501No1)
   L-glycine [mitochondrion] + NAD [mitochondrion] + THF [mitochondrion] + 3.0899e-07 prot_C5DPI0 [cytoplasm] + 3.0899e-07 prot_C5DSK7 [cytoplasm] + 3.0899e-07 prot_C5DXA8 [cytoplasm] + 3.0899e-07 prot_C5E4R6 [cytoplasm] -> 5,10-methylenetetrahydrofolate [mitochondrion] + ammonium [mitochondrion] + CO2 [mitochondrion] + NADH [mitochondrion]
   Genes: C5DSK7_ZYGRC and C5DPI0_ZYGRC and C5DXA8_ZYGRC and C5E4R6_ZYGRC

2. isocitrate dehydrogenase (NADP+), peroxisomal (arm) (arm_r_0661)
   isocitrate + NADP(+) -> pmet_r_0661  (peroxisome)
   Genes: ZYRO0E05016g or C5DRZ2_ZYGRC

3. isocitrate dehydrogenase (NADP+), peroxisomal (No1) (r_0661No1)
   4.7646e-06 prot_C5E4D4 [cytoplasm] + pmet_r_0661 [peroxisome] -> 2-oxoglutarate [peroxisome] + CO2 [peroxisome] + NADPH [peroxisome]
   Genes: ZYRO0E05016g

4. isocitrate dehydrogenase (NADP+), peroxisomal (No2) (r_0661No2)
   4.7646e-06 prot_C5DRZ2 [cytoplasm] + pmet_r_0661 [peroxisome] -> 2-oxoglutarate [peroxisome] + CO2 [peroxisome] + NADPH [peroxisome]
   Genes: C5DRZ2_ZYGRC

5. pyruvate carboxylase (No1) (r_0958No1)
   ATP + bicarbonate + pyruvate + 4.6296e-06 prot_C5DT23 -> ADP + H+ + oxaloacetate + phosphate  (cytoplasm)
   Genes: ZYRO0C04818g

6. phosphoenolpyruvate carboxykinase (r_0884), EC 4.1.1.49
   ATP + oxaloacetate -> ADP + CO2 + phosphoenolpyruvate  (cytoplasm)
   Genes: C5DSF5_ZYGRC

7. malate dehydrogenase, cytoplasmic (reversible) (No1) (r_0714_REVNo1)
   H+ + NADH + oxaloacetate + 6.101e-08 prot_C5DSS7 -> (S)-malate + NAD  (cytoplasm)
   Genes: C5DSS7_ZYGRC

8. fumarase, cytoplasmic (reversible) (r_0452_REV), EC 4.2.1.2
   (S)-malate -> fumarate + H2O  (cytoplasm)
   Genes: C5DTE8_ZYGRC

9. fumarase, cytoplasmic (r_0452), EC 4.2.1.2
   fumarate + H2O -> (S)-malate  (cytoplasm)
   Genes: C5DTE8_ZYGRC

10. malate dehydrogenase, cytoplasmic (No1) (r_0714No1)
   (S)-malate + NAD + 1.5432e-05 prot_C5DSS7 -> H+ + NADH + oxaloacetate  (cytoplasm)
   Genes: C5DSS7_ZYGRC

11. pyruvate dehydrogenase (No1) (r_0961No1)
   CoA [mitochondrion] + NAD [mitochondrion] + pyruvate [mitochondrion] + 3.9739e-06 prot_C5DXA8 [cytoplasm] + 3.9739e-06 prot_C5DP81 [cytoplasm] + 3.9739e-06 prot_C5DQ72 [cytoplasm] + 3.9739e-06 prot_C5DSP9 [cytoplasm] -> acetyl-CoA [mitochondrion] + CO2 [mitochondrion] + NADH [mitochondrion]
   Genes: C5DQ72_ZYGRC and C5DSP9_ZYGRC and C5DXA8_ZYGRC and C5DP81_ZYGRC

12. citrate synthase (r_0300), EC 2.3.3.1
   acetyl-CoA + H2O + oxaloacetate -> citrate + CoA + H+  (mitochondrion)
   Genes: C5E4A5_ZYGRC or C5DXE7_ZYGRC

13. citrate to cis-aconitate(3-) (arm) (arm_r_0302)
   citrate -> pmet_r_0302  (mitochondrion)
   Genes: C5DUM4_ZYGRC or C5E1M3_ZYGRC

14. citrate to cis-aconitate(3-) (No1) (r_0302No1)
   1.382e-10 prot_C5DUM4 [cytoplasm] + pmet_r_0302 [mitochondrion] -> cis-aconitate [mitochondrion] + H2O [mitochondrion]
   Genes: C5DUM4_ZYGRC

15. cis-aconitate(3-) to isocitrate (arm) (arm_r_0280)
   cis-aconitate + H2O -> pmet_r_0280  (mitochondrion)
   Genes: C5DUM4_ZYGRC or C5E1M3_ZYGRC

16. cis-aconitate(3-) to isocitrate (No1) (r_0280No1)
   pmet_r_0280 [mitochondrion] + 1.382e-10 prot_C5DUM4 [cytoplasm] -> isocitrate [mitochondrion]
   Genes: C5DUM4_ZYGRC

17. isocitrate dehydrogenase (NAD+) (r_0658), EC 1.1.1.41
   isocitrate + NAD -> 2-oxoglutarate + CO2 + NADH  (mitochondrion)
   Genes: C5DV03_ZYGRC and C5DW19_ZYGRC

18. oxoglutarate dehydrogenase (lipoamide) (No1) (r_0832No1)
   2-oxoglutarate [mitochondrion] + H+ [mitochondrion] + lipoamide [mitochondrion] + 4.2801e-07 prot_C5DXA8 [cytoplasm] + 4.2801e-07 prot_C5DP90 [cytoplasm] + 4.2801e-07 prot_C5DY60 [cytoplasm] -> CO2 [mitochondrion] + S(8)-succinyldihydrolipoamide [mitochondrion]
   Genes: C5DY60_ZYGRC and C5DXA8_ZYGRC and C5DP90_ZYGRC

19. oxoglutarate dehydrogenase (dihydrolipoamide S-succinyltransferase) (No1) (r_0831No1)
   CoA [mitochondrion] + S(8)-succinyldihydrolipoamide [mitochondrion] + 3.0899e-07 prot_C5DXA8 [cytoplasm] + 3.0899e-07 prot_C5DP90 [cytoplasm] + 3.0899e-07 prot_C5DY60 [cytoplasm] -> dihydrolipoamide [mitochondrion] + succinyl-CoA [mitochondrion]
   Genes: C5DY60_ZYGRC and C5DXA8_ZYGRC and C5DP90_ZYGRC

20. glycine-cleavage complex (lipoamide) (arm) (arm_r_0505)
   dihydrolipoamide + NAD -> pmet_r_0505  (mitochondrion)
   Genes: (C5DSK7_ZYGRC and C5DPI0_ZYGRC and C5DXA8_ZYGRC and C5E4R6_ZYGRC) or (C5DY60_ZYGRC and C5DXA8_ZYGRC and C5DP90_ZYGRC)

21. glycine-cleavage complex (lipoamide) (No1) (r_0505No1)
   3.0899e-07 prot_C5DPI0 [cytoplasm] + 3.0899e-07 prot_C5DSK7 [cytoplasm] + 3.0899e-07 prot_C5DXA8 [cytoplasm] + 3.0899e-07 prot_C5E4R6 [cytoplasm] + pmet_r_0505 [mitochondrion] -> H+ [mitochondrion] + lipoamide [mitochondrion] + NADH [mitochondrion]
   Genes: C5DSK7_ZYGRC and C5DPI0_ZYGRC and C5DXA8_ZYGRC and C5E4R6_ZYGRC

22. glycine-cleavage complex (lipoamide) (No1) (r_0504No1)
   H+ [mitochondrion] + L-glycine [mitochondrion] + lipoamide [mitochondrion] + 4.2801e-07 prot_C5DPI0 [cytoplasm] + 4.2801e-07 prot_C5DSK7 [cytoplasm] + 4.2801e-07 prot_C5DXA8 [cytoplasm] + 4.2801e-07 prot_C5E4R6 [cytoplasm] -> CO2 [mitochondrion] + S(8)-aminomethyldihydrolipoamide [mitochondrion]
   Genes: C5DSK7_ZYGRC and C5DPI0_ZYGRC and C5DXA8_ZYGRC and C5E4R6_ZYGRC

23. glycine-cleavage system (lipoamide) (No1) (r_0509No1)
   S(8)-aminomethyldihydrolipoamide [mitochondrion] + THF [mitochondrion] + 3.0899e-07 prot_C5DPI0 [cytoplasm] + 3.0899e-07 prot_C5DSK7 [cytoplasm] + 3.0899e-07 prot_C5DXA8 [cytoplasm] + 3.0899e-07 prot_C5E4R6 [cytoplasm] -> 5,10-methylenetetrahydrofolate [mitochondrion] + ammonium [mitochondrion] + dihydrolipoamide [mitochondrion]
   Genes: C5DSK7_ZYGRC and C5DPI0_ZYGRC and C5DXA8_ZYGRC and C5E4R6_ZYGRC

24. glycine-cleavage complex (lipoamide) (No2) (r_0505No2)
   3.0899e-07 prot_C5DXA8 [cytoplasm] + pmet_r_0505 [mitochondrion] + 3.0899e-07 prot_C5DP90 [cytoplasm] + 3.0899e-07 prot_C5DY60 [cytoplasm] -> H+ [mitochondrion] + lipoamide [mitochondrion] + NADH [mitochondrion]
   Genes: C5DY60_ZYGRC and C5DXA8_ZYGRC and C5DP90_ZYGRC

25. succinate-CoA ligase (ADP-forming) (No1) (r_1022No1)
   ADP [mitochondrion] + phosphate [mitochondrion] + succinyl-CoA [mitochondrion] + 1.382e-06 prot_C5DW24 [cytoplasm] + 1.382e-06 prot_C5DYJ8 [cytoplasm] -> ATP [mitochondrion] + CoA [mitochondrion] + succinate [mitochondrion]
   Genes: C5DYJ8_ZYGRC and C5DW24_ZYGRC

26. succinate dehydrogenase (ubiquinone-6) (No1) (r_1021No1)
   succinate [mitochondrion] + ubiquinone-6 [mitochondrion] + 1.6633e-06 prot_C5DSX9 [cytoplasm] + 1.6633e-06 prot_C5DTR7 [cytoplasm] + 1.6633e-06 prot_C5DZW6 [cytoplasm] + 1.6633e-06 prot_C5E1E5 [cytoplasm] -> fumarate [mitochondrion] + ubiquinol-6 [mitochondrion]
   Genes: ZYRO0C03828g and C5DTR7_ZYGRC and C5E1E5_ZYGRC and C5DZW6_ZYGRC

27. fumarase (r_0451), EC 4.2.1.2
   fumarate + H2O -> (S)-malate  (mitochondrion)
   Genes: C5DTE8_ZYGRC

28. fumarase (reversible) (r_0451_REV), EC 4.2.1.2
   (S)-malate -> fumarate + H2O  (mitochondrion)
   Genes: C5DTE8_ZYGRC

29. succinate dehydrogenase (ubiquinone-6) (reversible) (No1) (r_1021_REVNo1)
   fumarate [mitochondrion] + ubiquinol-6 [mitochondrion] + 4.6296e-06 prot_C5DSX9 [cytoplasm] + 4.6296e-06 prot_C5DTR7 [cytoplasm] + 4.6296e-06 prot_C5DZW6 [cytoplasm] + 4.6296e-06 prot_C5E1E5 [cytoplasm] -> succinate [mitochondrion] + ubiquinone-6 [mitochondrion]
   Genes: ZYRO0C03828g and C5DTR7_ZYGRC and C5E1E5_ZYGRC and C5DZW6_ZYGRC

30. malate dehydrogenase (No1) (r_0713No1)
   (S)-malate [mitochondrion] + NAD [mitochondrion] + 1.5432e-05 prot_C5E3W9 [cytoplasm] -> H+ [mitochondrion] + NADH [mitochondrion] + oxaloacetate [mitochondrion]
   Genes: C5E3W9_ZYGRC

31. 2-methylcitrate synthase (r_0028), EC 2.3.3.1
   H2O + oxaloacetate + propionyl-CoA -> 2-methylcitrate + CoA + H+  (mitochondrion)
   Genes: C5DXE7_ZYGRC

32. malate dehydrogenase (reversible) (No1) (r_0713_REVNo1)
   H+ [mitochondrion] + NADH [mitochondrion] + oxaloacetate [mitochondrion] + 6.101e-08 prot_C5E3W9 [cytoplasm] -> (S)-malate [mitochondrion] + NAD [mitochondrion]
   Genes: C5E3W9_ZYGRC

33. isocitrate dehydrogenase (arm) (arm_r_2131)
   isocitrate + NADP(+) -> pmet_r_2131  (mitochondrion)
   Genes: ZYRO0E05016g or C5DRZ2_ZYGRC

34. isocitrate dehydrogenase (No1) (r_2131No1)
   4.7646e-06 prot_C5E4D4 [cytoplasm] + pmet_r_2131 [mitochondrion] -> 2-oxoglutarate [mitochondrion] + CO2 [mitochondrion] + NADPH [mitochondrion]
   Genes: ZYRO0E05016g

35. isocitrate dehydrogenase (No2) (r_2131No2)
   4.7646e-06 prot_C5DRZ2 [cytoplasm] + pmet_r_2131 [mitochondrion] -> 2-oxoglutarate [mitochondrion] + CO2 [mitochondrion] + NADPH [mitochondrion]
   Genes: C5DRZ2_ZYGRC

36. cis-aconitate(3-) to isocitrate (reversible) (arm) (arm_r_0280_REV)
   isocitrate -> pmet_r_0280_REV  (mitochondrion)
   Genes: C5DUM4_ZYGRC or C5E1M3_ZYGRC

37. cis-aconitate(3-) to isocitrate (reversible) (No1) (r_0280_REVNo1)
   1.382e-10 prot_C5DUM4 [cytoplasm] + pmet_r_0280_REV [mitochondrion] -> cis-aconitate [mitochondrion] + H2O [mitochondrion]
   Genes: C5DUM4_ZYGRC

38. citrate to cis-aconitate(3-) (reversible) (arm) (arm_r_0302_REV)
   cis-aconitate + H2O -> pmet_r_0302_REV  (mitochondrion)
   Genes: C5DUM4_ZYGRC or C5E1M3_ZYGRC

39. citrate to cis-aconitate(3-) (reversible) (No1) (r_0302_REVNo1)
   1.382e-10 prot_C5DUM4 [cytoplasm] + pmet_r_0302_REV [mitochondrion] -> citrate [mitochondrion]
   Genes: C5DUM4_ZYGRC

40. citrate to cis-aconitate(3-) (reversible) (No2) (r_0302_REVNo2)
   1.382e-10 prot_C5E1M3 [cytoplasm] + pmet_r_0302_REV [mitochondrion] -> citrate [mitochondrion]
   Genes: C5E1M3_ZYGRC

41. cis-aconitate(3-) to isocitrate (reversible) (No2) (r_0280_REVNo2)
   1.382e-10 prot_C5E1M3 [cytoplasm] + pmet_r_0280_REV [mitochondrion] -> cis-aconitate [mitochondrion] + H2O [mitochondrion]
   Genes: C5E1M3_ZYGRC

42. cis-aconitate(3-) to isocitrate (No2) (r_0280No2)
   pmet_r_0280 [mitochondrion] + 1.382e-10 prot_C5E1M3 [cytoplasm] -> isocitrate [mitochondrion]
   Genes: C5E1M3_ZYGRC

43. citrate to cis-aconitate(3-) (No2) (r_0302No2)
   1.382e-10 prot_C5E1M3 [cytoplasm] + pmet_r_0302 [mitochondrion] -> cis-aconitate [mitochondrion] + H2O [mitochondrion]
   Genes: C5E1M3_ZYGRC

44. tetrahydrofolate aminomethyltransferase (No1) (r_1030No1)
   5,10-methenyl-THF [mitochondrion] + H2O [mitochondrion] + 3.0899e-07 prot_C5DPI0 [cytoplasm] + 3.0899e-07 prot_C5DSK7 [cytoplasm] + 3.0899e-07 prot_C5DXA8 [cytoplasm] + 3.0899e-07 prot_C5E4R6 [cytoplasm] -> 5-formyltetrahydrofolic acid [mitochondrion] + H+ [mitochondrion]
   Genes: C5DSK7_ZYGRC and C5DPI0_ZYGRC and C5DXA8_ZYGRC and C5E4R6_ZYGRC

45. citrate synthase, peroxisomal (r_0301), EC 2.3.3.16
   acetyl-CoA + H2O + oxaloacetate -> citrate + CoA + H+  (peroxisome)
   Genes: C5E4A5_ZYGRC

46. malate dehydrogenase, peroxisomal (r_0715), EC 1.1.1.37
   (S)-malate + NAD -> H+ + NADH + oxaloacetate  (peroxisome)
   Genes: C5DQ43_ZYGRC

47. malate dehydrogenase, peroxisomal (reversible) (r_0715_REV), EC 1.1.1.37
   H+ + NADH + oxaloacetate -> (S)-malate + NAD  (peroxisome)
   Genes: C5DQ43_ZYGRC

48. citrate to cis-aconitate(3-), cytoplasmic (arm) (arm_r_0303)
   citrate -> pmet_r_0303  (cytoplasm)
   Genes: C5DUM4_ZYGRC or C5E1M3_ZYGRC

49. citrate to cis-aconitate(3-), cytoplasmic (No1) (r_0303No1)
   1.382e-10 prot_C5DUM4 + pmet_r_0303 -> cis-aconitate + H2O  (cytoplasm)
   Genes: C5DUM4_ZYGRC

50. cis-aconitate(3-) to isocitrate (arm) (arm_r_2305)
   cis-aconitate + H2O -> pmet_r_2305  (cytoplasm)
   Genes: C5DUM4_ZYGRC or C5E1M3_ZYGRC

51. cis-aconitate(3-) to isocitrate (No1) (r_2305No1)
   1.382e-10 prot_C5DUM4 + pmet_r_2305 -> isocitrate  (cytoplasm)
   Genes: C5DUM4_ZYGRC

52. isocitrate dehydrogenase (NADP) (arm) (arm_r_0659)
   isocitrate + NADP(+) -> pmet_r_0659  (cytoplasm)
   Genes: ZYRO0E05016g or C5DRZ2_ZYGRC

53. isocitrate dehydrogenase (NADP) (No1) (r_0659No1)
   pmet_r_0659 + 4.7646e-06 prot_C5E4D4 -> 2-oxoglutarate + CO2 + NADPH  (cytoplasm)
   Genes: ZYRO0E05016g

54. isocitrate dehydrogenase (NADP) (No2) (r_0659No2)
   pmet_r_0659 + 4.7646e-06 prot_C5DRZ2 -> 2-oxoglutarate + CO2 + NADPH  (cytoplasm)
   Genes: C5DRZ2_ZYGRC

55. cis-aconitate(3-) to isocitrate (reversible) (arm) (arm_r_2305_REV)
   isocitrate -> pmet_r_2305_REV  (cytoplasm)
   Genes: C5DUM4_ZYGRC or C5E1M3_ZYGRC

56. cis-aconitate(3-) to isocitrate (reversible) (No1) (r_2305_REVNo1)
   1.382e-10 prot_C5DUM4 + pmet_r_2305_REV -> cis-aconitate + H2O  (cytoplasm)
   Genes: C5DUM4_ZYGRC

57. citrate to cis-aconitate(3-), cytoplasmic (reversible) (arm) (arm_r_0303_REV)
   cis-aconitate + H2O -> pmet_r_0303_REV  (cytoplasm)
   Genes: C5DUM4_ZYGRC or C5E1M3_ZYGRC

58. citrate to cis-aconitate(3-), cytoplasmic (reversible) (No1) (r_0303_REVNo1)
   1.382e-10 prot_C5DUM4 + pmet_r_0303_REV -> citrate  (cytoplasm)
   Genes: C5DUM4_ZYGRC

59. citrate to cis-aconitate(3-), cytoplasmic (reversible) (No2) (r_0303_REVNo2)
   1.382e-10 prot_C5E1M3 + pmet_r_0303_REV -> citrate  (cytoplasm)
   Genes: C5E1M3_ZYGRC

60. cis-aconitate(3-) to isocitrate (reversible) (No2) (r_2305_REVNo2)
   1.382e-10 prot_C5E1M3 + pmet_r_2305_REV -> cis-aconitate + H2O  (cytoplasm)
   Genes: C5E1M3_ZYGRC

61. cis-aconitate(3-) to isocitrate (No2) (r_2305No2)
   1.382e-10 prot_C5E1M3 + pmet_r_2305 -> isocitrate  (cytoplasm)
   Genes: C5E1M3_ZYGRC

62. citrate to cis-aconitate(3-), cytoplasmic (No2) (r_0303No2)
   1.382e-10 prot_C5E1M3 + pmet_r_0303 -> cis-aconitate + H2O  (cytoplasm)
   Genes: C5E1M3_ZYGRC

63. glycine-cleavage complex (lipoylprotein) (No1) (r_0506No1)
   H+ [mitochondrion] + L-glycine [mitochondrion] + lipoylprotein [mitochondrion] + 3.0899e-07 prot_C5DPI0 [cytoplasm] + 3.0899e-07 prot_C5DSK7 [cytoplasm] + 3.0899e-07 prot_C5DXA8 [cytoplasm] + 3.0899e-07 prot_C5E4R6 [cytoplasm] -> CO2 [mitochondrion] + S(8)-aminomethyldihydrolipoylprotein [mitochondrion]
   Genes: C5DSK7_ZYGRC and C5DPI0_ZYGRC and C5DXA8_ZYGRC and C5E4R6_ZYGRC

64. glycine-cleavage complex (lipoylprotein) (No1) (r_0507No1)
   S(8)-aminomethyldihydrolipoylprotein [mitochondrion] + THF [mitochondrion] + 3.0899e-07 prot_C5DPI0 [cytoplasm] + 3.0899e-07 prot_C5DSK7 [cytoplasm] + 3.0899e-07 prot_C5DXA8 [cytoplasm] + 3.0899e-07 prot_C5E4R6 [cytoplasm] -> 5,10-methylenetetrahydrofolate [mitochondrion] + ammonium [mitochondrion] + dihydrolipoylprotein [mitochondrion]
   Genes: C5DSK7_ZYGRC and C5DPI0_ZYGRC and C5DXA8_ZYGRC and C5E4R6_ZYGRC

65. glycine-cleavage complex (lipoylprotein) (No1) (r_0508No1)
   dihydrolipoylprotein [mitochondrion] + NAD [mitochondrion] + 3.0899e-07 prot_C5DPI0 [cytoplasm] + 3.0899e-07 prot_C5DSK7 [cytoplasm] + 3.0899e-07 prot_C5DXA8 [cytoplasm] + 3.0899e-07 prot_C5E4R6 [cytoplasm] -> H+ [mitochondrion] + lipoylprotein [mitochondrion] + NADH [mitochondrion]
   Genes: C5DSK7_ZYGRC and C5DPI0_ZYGRC and C5DXA8_ZYGRC and C5E4R6_ZYGRC

66. itaconate-CoA ligase (ADP-forming) (No1) (r_0668No1)
   ATP [mitochondrion] + CoA [mitochondrion] + itaconate [mitochondrion] + 4.7241e-06 prot_C5DW24 [cytoplasm] + 4.7241e-06 prot_C5DYJ8 [cytoplasm] -> ADP [mitochondrion] + itaconyl-CoA [mitochondrion] + phosphate [mitochondrion]
   Genes: C5DYJ8_ZYGRC and C5DW24_ZYGRC

67. itaconate-CoA ligase (ADP-forming) (reversible) (No1) (r_0668_REVNo1)
   ADP [mitochondrion] + itaconyl-CoA [mitochondrion] + phosphate [mitochondrion] + 1.2626e-05 prot_C5DW24 [cytoplasm] + 1.2626e-05 prot_C5DYJ8 [cytoplasm] -> ATP [mitochondrion] + CoA [mitochondrion] + itaconate [mitochondrion]
   Genes: C5DYJ8_ZYGRC and C5DW24_ZYGRC